C0HFS2
Organism: Zea mays

Ligands in cell-cell communication lists:
- A0A3L6DNG6: listed by PlantPhoneDB; from orthologs
- A0A3L6FMA9: listed by PlantPhoneDB; from orthologs
- B6U497: listed by PlantPhoneDB; from orthologs
- LOC100194150: listed by PlantPhoneDB; from orthologs
- LOC100285371: listed by PlantPhoneDB; from orthologs